A KEGG organism pathway
Organism: Halopseudomonas maritima (Prokaryotes > Bacteria > other Gammaproteobacteria > Halopseudomonas)
Genes are placed on KEGG's reference pathway by orthology. The organism may not use every step.

Reaction sequence 1
(1) Pantothenate => D-4'-Phosphopantothenate. ATP + Pantothenate <=> ADP + D-4'-Phosphopantothenate (R03018, EC 2.7.1.33). Catalysed by type III pantothenate kinase: HV822_07140.
(2) D-4'-Phosphopantothenate => (R)-4'-Phosphopantothenoyl-L-cysteine. CTP + D-4'-Phosphopantothenate + L-Cysteine <=> CMP + Diphosphate + (R)-4'-Phosphopantothenoyl-L-cysteine (R04231, EC 6.3.2.5). Catalysed by phosphopantothenoylcysteine decarboxylase / phosphopantothenate---cysteine ligase: coaBC (HV822_09320).
(3) (R)-4'-Phosphopantothenoyl-L-cysteine => Pantetheine 4'-phosphate. (R)-4'-Phosphopantothenoyl-L-cysteine <=> Pantetheine 4'-phosphate + CO2 (R03269, EC 4.1.1.36). Catalysed by phosphopantothenoylcysteine decarboxylase / phosphopantothenate---cysteine ligase: coaBC.
(4) Pantetheine 4'-phosphate <=> Dephospho-CoA. ATP + Pantetheine 4'-phosphate <=> Diphosphate + Dephospho-CoA (R03035, EC 2.7.7.3). Catalysed by pantetheine-phosphate adenylyltransferase: coaD (HV822_09485).
(5) Dephospho-CoA => CoA. ATP + Dephospho-CoA <=> ADP + CoA (R00130, EC 2.7.1.24). Catalysed by dephospho-CoA kinase: coaE (HV822_04570).

Reaction sequence 2 (genes listed for only part of it)
(1) L-Valine <=> 3-Methyl-2-oxobutanoic acid. L-Valine + 2-Oxoglutarate <=> 3-Methyl-2-oxobutanoic acid + L-Glutamate (R01214, EC 2.6.1.42). Catalysed by branched-chain amino acid aminotransferase: HV822_13655.
(2) 3-Methyl-2-oxobutanoic acid => 2-Dehydropantoate. 5,10-Methylenetetrahydrofolate + 3-Methyl-2-oxobutanoic acid + H2O <=> Tetrahydrofolate + 2-Dehydropantoate (R01226, EC 2.1.2.11). Catalysed by 3-methyl-2-oxobutanoate hydroxymethyltransferase: panB (HV822_11760).
(3) 2-Dehydropantoate <=> (R)-Pantoate. (R)-Pantoate + NADP+ <=> 2-Dehydropantoate + NADPH + H+ (R02472, EC 1.1.1.169). Catalysed by 2-dehydropantoate 2-reductase: HV822_00900, HV822_04165.
(4) New starting compound: L-Aspartate => beta-Alanine. Reaction R00489. No gene is listed for this step.
(5) (R)-Pantoate + beta-Alanine => Pantothenate. ATP + (R)-Pantoate + beta-Alanine <=> AMP + Diphosphate + Pantothenate (R02473, EC 6.3.2.1). Catalysed by pantoate--beta-alanine ligase: panC (HV822_11755).

Further reactions
3-Aminopropanal => beta-Alanine. 3-Aminopropanal + NAD+ + H2O <=> beta-Alanine + NADH + H+ (R00904, EC 1.2.1.3). Catalysed by aldehyde dehydrogenase (NAD+): HV822_17140.
Pantetheine 4'-phosphate <=> Dephospho-CoA. Dephospho-CoA + H2O <=> Pantetheine 4'-phosphate + AMP (R03036, EC 3.6.1.9). Catalysed by nucleoside triphosphate diphosphatase: mazG (HV822_13380).
CoA + Apo-[acyl-carrier protein] => Acyl-carrier protein + Adenosine 3',5'-bisphosphate. CoA + Apo-[acyl-carrier protein] <=> Adenosine 3',5'-bisphosphate + Acyl-carrier protein (R01625, EC 2.7.8.7). Catalysed by holo-[acyl-carrier protein] synthase: acpS (HV822_13355).
Acyl-carrier protein => Pantetheine 4'-phosphate + Apo-[acyl-carrier protein]. Acyl-carrier protein + H2O <=> Pantetheine 4'-phosphate + Apo-[acyl-carrier protein] (R01623, EC 3.1.4.14). Catalysed by acyl carrier protein phosphodiesterase: HV822_14980.
Pyruvate => (S)-2-Acetolactate. (S)-2-Acetolactate + CO2 <=> 2 Pyruvate (R00226, EC 2.2.1.6). Catalysed by acetolactate synthase I/II/III large subunit: HV822_11895; acetolactate synthase I/III small subunit: ilvN (HV822_11900).
(S)-2-Acetolactate => (R)-2,3-Dihydroxy-3-methylbutanoate. (R)-2,3-Dihydroxy-3-methylbutanoate + NADP+ <=> (S)-2-Acetolactate + NADPH + H+ (R04439, EC 1.1.1.86). Catalysed by ketol-acid reductoisomerase: ilvC (HV822_11905).
(R)-2,3-Dihydroxy-3-methylbutanoate => 3-Methyl-2-oxobutanoic acid. (R)-2,3-Dihydroxy-3-methylbutanoate <=> 3-Methyl-2-oxobutanoic acid + H2O (R04441, EC 4.2.1.9). Catalysed by dihydroxy-acid dehydratase: ilvD (HV822_05660).
Pantetheine => Pantetheine 4'-phosphate. ATP + Pantetheine <=> ADP + Pantetheine 4'-phosphate (R02971, EC 2.7.1.33). Catalysed by type III pantothenate kinase: HV822_07140.
N-((R)-Pantothenoyl)-L-cysteine => (R)-4'-Phosphopantothenoyl-L-cysteine. ATP + N-((R)-Pantothenoyl)-L-cysteine <=> ADP + (R)-4'-Phosphopantothenoyl-L-cysteine (R04391, EC 2.7.1.33). Catalysed by type III pantothenate kinase: HV822_07140.

The pathway described above: Pantothenate and CoA biosynthesis - Halopseudomonas maritima
KEGG pathway harr00770
Class: Metabolism > Metabolism of cofactors and vitamins

Modules complete in this genome
Valine/isoleucine biosynthesis, pyruvate => valine / 2-oxobutanoate => isoleucine (M00019)
Coenzyme A biosynthesis, pantothenate => CoA (M00120)
